MapMan bin: Protein modification > acetylation > NatC N-terminal acetylase complex
Species: Coffea canephora
Database: MapMan bin assignment (PLAZA 5.0)
Identifier: 18.2.3
Parent bin: Protein modification > acetylation
Child terms with annotated genes: Protein modification > acetylation > NatC N-terminal acetylase complex > catalytic component NAA30 (1); Protein modification > acetylation > NatC N-terminal acetylase complex > auxiliary component NAA35 (2)

Protein modification > acetylation > NatC N-terminal acetylase complex > catalytic component NAA30 (1):
- Cc07_g01310

Protein modification > acetylation > NatC N-terminal acetylase complex > auxiliary component NAA35 (2):
- Cc06_g08000
- Cc06_g08010
